Galactose catabolism

Organism: Bos taurus
Source: Reactome R-BTA-70370; GO: beta-D-galactose catabolic process via UDP-galactose, Leloir pathway (GO:0033499)

Inferred computationally, by protein orthology, from the curated human pathway; names of forms and residue numbers follow that pathway's proteins.

Evidence (PubMed): 11261429

Parent pathway: Carbohydrate metabolism

Steps in order:

Step 1: beta-D-galactose=>alpha-D-galactose
Equation: beta-D-Gal -> a-D-Gal
Takes place in: cytosol
Enzyme or catalyst: GALM, aldose 1-epimerase activity (EC 5.1.3.3)
Where:
  beta-D-Gal = beta-D-galactose
  a-D-Gal = alpha-D-galactose
Evidence (PubMed): 7542884, 12753898, 15026423
Next: step 2

Step 2: GALK1 phosphorylates Gal to Gal1P
Equation: a-D-Gal + ATP -> ADP + Gal1P + H+
Takes place in: cytosol
Enzyme or catalyst: GALK1, galactokinase activity (EC 2.7.1.6)
Where:
  Gal1P = alpha-D-galactose 1-phosphate
Evidence (PubMed): 7542884
Next: step 3

Step 3: GALT transfers UMP from UDP-Glc to Gal1P to form UDP-Gal
Equation: Gal1P + UDP-Glc -> G1P + UDP-Gal
Takes place in: cytosol
Enzyme or catalyst: GALT, UDP-glucose:hexose-1-phosphate uridylyltransferase activity (EC 2.7.7.12)
Where:
  UDP-Glc = UDP-alpha-D-glucose(2-)
  G1P = alpha-D-glucose 1-phosphate(2-)
  UDP-Gal = UDP-alpha-D-galactose(2-)
Evidence (PubMed): 1897530, 2011574
Next: step 4

Step 4: UDP-galactose <=> UDP-glucose
Equation: UDP-Gal -> UDP-Glc
Takes place in: cytosol
Enzyme or catalyst: GALE:NAD+ dimer, UDP-glucose 4-epimerase activity (EC 5.1.3.2)
Where:
  GALE:NAD+ dimer = complex of 2 GALE, 2 NAD
Evidence (PubMed): 10801319, 15175331
Next: step 3

Genes (4): GALE, GALK1, GALM, GALT